D-ribose degradation in Brevibacillus nitrificans

Class: Carbohydrate metabolism. Proteins placed by automatic annotation (unreviewed entries).

Sub-pathway: D-ribose 5-phosphate from beta-D-ribopyranose
Step 1 of 2: D-ribose pyranase (EC 5.4.99.62). Genes: rbsD (EDM59_23790, A0A3M8CYI9)
  beta-D-ribopyranose = beta-D-ribofuranose [RHEA:25432]
Step 2 of 2: ribokinase (EC 2.7.1.15). Genes: rbsK (EDM59_23785, A0A3M8CX41)
  D-ribose + ATP = D-ribose 5-phosphate + ADP + H(+) [RHEA:13697]
